Protein translocation > chloroplast > outer envelope TOC translocation system > translocation channel (Toc75-III)
Eucalyptus grandis, MapMan bin assignment (PLAZA 5.0)

Identifier: 23.1.2.1
Parent bin: Protein translocation > chloroplast > outer envelope TOC translocation system

Genes assigned to this bin (1):
- LOC104432695 (protein TOC75-3, chloroplastic)
